Organism: Setaria viridis
Source: MapMan bin assignment (PLAZA 5.0)

Genes assigned to this bin (2):
- LOC117856978 (pentatricopeptide repeat-containing protein At4g32450, mitochondrial)
- LOC117848192 (probable receptor-like protein kinase At2g42960)

MapMan bin: RNA processing > organelle machinery > RNA modification > C-to-U RNA editing > PPR-type RNA editing factor activities > RNA editing factor (DYW2)
Identifier: 16.11.3.3.4.18
Parent bin: RNA processing > organelle machinery > RNA modification > C-to-U RNA editing > PPR-type RNA editing factor activities
